One subsystem of Gut microbiome atlas model msp_0954, a genome-scale metabolic model of unclassified Sutterellaceae (metagenomic species pangenome msp_0954): 12 reactions.
The model file names no subsystems; reactions are grouped by the subsystem or pathway that their identifiers have in BiGG, VMH, KEGG or MetaCyc, so a group may be only a fragment of its pathway.

1. pyruvate:thiamin diphosphate acetaldehydetransferase, EC 1.2.4.1, 2.2.1.6, 4.1.1.1
   Pyruvate + TPP + H+ -> CO2 + 2-Hydroxyethyl-ThPP  (cytosol)

2. ATP:oxaloacetate carboxy-lyase (transphosphorylating), EC 4.1.1.49
   ATP + Oxaloacetate + H+ -> ADP + CO2 + Phosphoenolpyruvate  (cytosol)

3. 2-Phospho-D-glycerate hydro-lyase, EC 4.2.1.11
   2-Phospho-D-glycerate <-> H2O + Phosphoenolpyruvate  (cytosol)

4. Acetaldehyde:NAD+ oxidoreductase, EC 1.2.1.3, 1.2.1.5
   H2O + NAD + Acetaldehyde -> NADH + Acetate + 2 H+  (cytosol)

5. alpha-D-Glucose 1-phosphate 1,6-phosphomutase, EC 5.4.2.2, 5.4.2.5
   Glucose-1-phosphate <-> D-glucose-6-phosphate  (cytosol)

6. D-Glyceraldehyde-3-phosphate ketol-isomerase, EC 5.3.1.1
   Glyceraldehyde3-phosphate <-> Glycerone-phosphate  (cytosol)

7. D-Glyceraldehyde-3-phosphate:NAD+ oxidoreductase(phosphorylating), EC 1.2.1.12, 1.2.1.13, 1.2.1.59
   NAD + Phosphate + Glyceraldehyde3-phosphate <-> NADH + 1,3-Bisphospho-D-glycerate  (cytosol)

8. ATP:3-phospho-D-glycerate 1-phosphotransferase, EC 2.7.2.3
   ADP + 1,3-Bisphospho-D-glycerate -> ATP + H+ + 3-Phosphoglycerate  (cytosol)

9. 2-Phospho-D-glycerate 2,3-phosphomutase, EC 5.4.2.1, 5.4.2.4
   2-Phospho-D-glycerate <-> 3-Phosphoglycerate  (cytosol)

10. Protein-N(pai)-phosphohistidine:sugar N(pai)-phosphotransferase, EC 2.7.1.69
   D-Glucose + H+ + Protein N-pros-phosphohistidine -> D-glucose-6-phosphate + Protein histidine  (cytosol)

11. pyruvate:ferredoxin 2-oxidoreductase (CoA-acetylating), EC 1.2.7.1
   CoA + Pyruvate + 2 Oxidizedferredoxin -> CO2 + Acetyl-CoA + 2 H+ + 2 Reducedferredoxin  (cytosol)

12. acetyl-CoA:enzyme N6-(dihydrolipoyl)lysine S-acetyltransferase, EC 2.3.1.12
   Acetyl-CoA + Dihydrolipoamide <-> CoA + S-Acetyldihydrolipoamide  (cytosol)

Subsystem: Glycolysis / Gluconeogenesis